CTP biosynthesis via de novo pathway in Caldicellulosiruptor hydrothermalis 108

Class: Pyrimidine metabolism. Proteins placed by automatic annotation (unreviewed entries).

Sub-pathway: UDP from UMP (UMPK route)
Step 1 of 1: UMP kinase (EC 2.7.4.22). Genes: pyrH (Calhy_0932, E4Q7M1)
  UMP + ATP = UDP + ADP [RHEA:24400]

Sub-pathway: CTP from UDP
Step 2 of 2: CTP synthase (glutamine hydrolyzing) (EC 6.3.4.2). Genes: pyrG (Calhy_0048, E4Q9D9)
  UTP + L-glutamine + ATP + H2O = CTP + L-glutamate + ADP + phosphate + 2 H(+) [RHEA:26426]
  UTP + NH4(+) + ATP = CTP + ADP + phosphate + 2 H(+) [RHEA:16597]
  L-glutamine + H2O = L-glutamate + NH4(+) [RHEA:15889]
